Path2Models BMID000000141714: Glycerophospholipid metabolism
Organism: Anoxybacillus flavithermus (strain DSM 21510 / WK1)
25 reactions and 34 genes.
The model assigns no subsystems; reactions are grouped by the KEGG pathway of their KEGG reaction, so a group may be only a fragment of its pathway. Arrows are two-way because the pipeline did not curate directions.

- H(+) + CMP + 3-sn-phosphatidyl-L-serine <=> a CDP-diacylglycerol + L-serine in the intracellular. CDP-diacylglycerol:L-serine 3-phosphatidyltransferase (EC 2.7.8.8), encoded by pssA [Aflv_0808] or MetaCyc_GHEO_883_MONOMER. KEGG R01800.
- H(+) + diphosphate(3-) + a CDP-diacylglycerol <=> H(+) + a 1,2-diacylglycerol-3-phosphate + CTP(3-) in the intracellular. CTP:phosphatidate cytidyltransferase (EC 2.7.7.41), encoded by AFLV_RS08925 [Aflv_1704] or MetaCyc_GHEO_1775_MONOMER. KEGG R01799.
- a 1,2-diacylglycerol-3-phosphate + CoA <=> 1-acyl-sn-glycerol 3-phosphate + acyl-CoA in the intracellular. acyl-CoA:1-acyl-sn-glycerol-3-phosphate 2-O-acyltransferase (EC 2.3.1.51), encoded by AFLV_RS00945 [Aflv_0158] or AFLV_RS05775 [Aflv_1078] or MetaCyc_GHEO_189_MONOMER or MetaCyc_GHEO_1153_MONOMER or MetaCyc_GHEO_2267_MONOMER. KEGG R02241.
- CoA + 1-acyl-sn-glycerol 3-phosphate <=> acyl-CoA + sn-glycerol 3-phosphate(2-) in the intracellular. acyl-CoA:sn-glycerol-3-phosphate 1-O-acyltransferase (EC 2.3.1.15), encoded by plsY [Aflv_1446] or plsX [Aflv_1774] or MetaCyc_GHEO_1519_MONOMER or MetaCyc_GHEO_1845_MONOMER. KEGG R00851.
- H2O + sn-glycero-3-phosphoethanolamine zwitterion <=> H(+) + ethanolamine + sn-glycerol 3-phosphate(2-) in the intracellular. sn-Glycero-3-phosphoethanolamine glycerophosphohydrolase (EC 3.1.4.2, 3.1.4.46), encoded by AFLV_RS05175 [Aflv_0955] or AFLV_RS08370 [Aflv_1590]. KEGG R01470.
- ethanolamine + 3-sn-phosphatidyl-L-serine <=> sn-glycero-3-phosphoethanolamine zwitterion + L-serine in the intracellular. L-1-phosphatidylethanolamine:L-serine phosphatidyltransferase (EC 2.7.8.29), encoded by AFLV_RS04445 [Aflv_0809]. KEGG R07376.
- H2O + 1-acyl-sn-glycero-3-phosphoethanolamine <=> H(+) + sn-glycero-3-phosphoethanolamine zwitterion + fatty acid anion in the intracellular. 1-Acyl-sn-glycero-3-phosphoethanolamine aldehydohydrolase (EC 3.1.1.5), encoded by AFLV_RS02495 [Aflv_0417]. KEGG R03416.
- H2O + 2-acyl-sn-glycero-3-phosphoethanolamine <=> sn-glycero-3-phosphoethanolamine zwitterion + fatty acid anion in the intracellular. L-2-Lysophosphatidylethanolamine aldehydohydrolase (EC 3.1.1.5), encoded by AFLV_RS02495 [Aflv_0417]. KEGG R03417.
- H2O + 2-acylglycerophosphocholine <=> H(+) + L-alpha-glycerophosphocholine + fatty acid anion in the intracellular. R02744 (EC 3.1.1.5), encoded by AFLV_RS02495 [Aflv_0417]. KEGG R02744, R02747.
- H2O + 1-acylglycerophosphocholine <=> L-alpha-glycerophosphocholine + fatty acid anion in the intracellular. 1-Acyl-sn-glycero-3-phosphocholine acylhydrolase (EC 3.1.1.4, 3.1.1.5), encoded by AFLV_RS02495 [Aflv_0417]. KEGG R02746, R07291.
- H2O + L-alpha-glycerophosphocholine <=> H(+) + sn-glycerol 3-phosphate(2-) + choline in the intracellular. sn-Glycero-3-phosphocholine glycerophosphohydrolase (EC 3.1.4.2, 3.1.4.46), encoded by AFLV_RS05175 [Aflv_0955] or AFLV_RS08370 [Aflv_1590]. KEGG R01030.
- H(+) + NADH(2-) + glycerone phosphate <=> sn-glycerol 3-phosphate(2-) + NAD(+) in the intracellular. sn-Glycerol-3-phosphate:NAD+ 2-oxidoreductase (EC 1.1.1.261, 1.1.1.8, 1.1.1.94), encoded by AFLV_RS05810 [Aflv_1086] or MetaCyc_GHEO_1625_MONOMER. KEGG R00842.
- H(+) + NADPH + glycerone phosphate <=> NADP(+) + sn-glycerol 3-phosphate(2-) in the intracellular. sn-Glycerol-3-phosphate:NADP+ 2-oxidoreductase (EC 1.1.1.261, 1.1.1.94), encoded by AFLV_RS05810 [Aflv_1086] or MetaCyc_GHEO_1161_MONOMER or MetaCyc_GHEO_1224_MONOMER. KEGG R00844.
- H(+) + sn-glycerol 3-phosphate(2-) + FAD <=> H(+) + FADH2 + glycerone phosphate in the intracellular. sn-Glycerol-3-phosphate:(acceptor) 2-oxidoreductase (EC 1.1.5.3, 1.1.99.5), encoded by AFLV_RS06110 [Aflv_1149]. KEGG R00848.
- H(+) + NADPH + glycerone phosphate <=> sn-glycerol 1-phosphate(2-) + NADP(+) in the intracellular. sn-Glycerol-1-phosphate:NADP 2-oxidoreductase (EC 1.1.1.261), encoded by MetaCyc_GHEO_1625_MONOMER. KEGG R05680.
- H(+) + CMP + 3-(3-sn-phosphatidyl)-sn-glycerol 1-phosphate <=> a CDP-diacylglycerol + sn-glycerol 3-phosphate(2-) in the intracellular. CDP-diacylglycerol:sn-glycerol-3-phosphate 3-phosphatidyltransferase (EC 2.7.8.5), encoded by pgsA [Aflv_1532] or MetaCyc_GHEO_1605_MONOMER. KEGG R01801.
- H(+) + CMP + a cardiolipin <=> a CDP-diacylglycerol + sn-glycerol 3-phosphate(2-) in the intracellular. CDP-diacylglycerol:phosphatidylglycerol 3-phosphatidyltransferase (EC 2.7.8.-, 2.7.8.5), encoded by cls [Aflv_2126] or cls [Aflv_2741] or MetaCyc_GHEO_2196_MONOMER. KEGG R02030.
- alditol + a cardiolipin <=> 2 sn-glycerol 3-phosphate(2-) in the intracellular. R07390 (EC 2.7.8.-), encoded by cls [Aflv_2126] or cls [Aflv_2741] or MetaCyc_GHEO_2196_MONOMER. KEGG R07390.
- H(+) + diphosphate(3-) + CDP-glycerol(2-) <=> H(+) + CTP(3-) + sn-glycerol 3-phosphate(2-) in the intracellular. CTP:sn-glycerol-3-phosphate cytidylyltransferase (EC 2.7.7.39), encoded by MetaCyc_GHEO_2663_MONOMER. KEGG R00856.
- H(+) + choline phosphate + CTP(3-) <=> H(+) + diphosphate(3-) + CDP-choline(1-) in the intracellular. CTP:choline-phosphate cytidylyltransferase (EC 2.7.7.15), encoded by tagD [Aflv_2573]. KEGG R01890.
- H(+) + a 1,2-diacylglycerol-3-phosphate + CDP <=> 1,2-diacyl-sn-glycerol + CTP(3-) in the intracellular. CTP:1,2-diacyl-sn-glycerol 3-phosphotransferase (EC 2.7.1.174), encoded by AFLV_RS04640 [Aflv_0849]. KEGG R09944.
- H(+) + a 1,2-diacylglycerol-3-phosphate + ADP <=> ATP + 1,2-diacyl-sn-glycerol in the intracellular. ATP:1,2-diacylglycerol 3-phosphotransferase (EC 2.7.1.107), encoded by AFLV_RS04640 [Aflv_0849] or MetaCyc_GHEO_924_MONOMER. KEGG R02240.
- 1,2-diacyl-sn-glycerol + phosphate <=> a 1,2-diacylglycerol-3-phosphate + H2O in the intracellular. 1,2-diacyl-sn-glycerol 3-phosphate phosphohydrolase (EC 3.1.3.4, 3.1.3.81), encoded by AFLV_RS04640 [Aflv_0849] or MetaCyc_GHEO_490_MONOMER. KEGG R02239.
- H2O + 3-(3-sn-phosphatidyl)-sn-glycerol 1-phosphate <=> sn-glycerol 3-phosphate(2-) + phosphate in the intracellular. Phosphatidylglycerophosphate phosphohydrolase (EC 3.1.3.27), encoded by MetaCyc_GHEO_2141_MONOMER or MetaCyc_GHEO_2507_MONOMER. KEGG R02029.
- H(+) + 3-sn-phosphatidyl-L-serine <=> CO(2) + sn-glycero-3-phosphoethanolamine zwitterion in the intracellular. Phsophatidyl-L-serine carboxy-lyase (EC 4.1.1.65), encoded by AFLV_RS04445 [Aflv_0809] or MetaCyc_GHEO_884_MONOMER. KEGG R02055.

Genes: pssA, MetaCyc_GHEO_883_MONOMER, AFLV_RS00945, AFLV_RS05775, MetaCyc_GHEO_189_MONOMER, MetaCyc_GHEO_1153_MONOMER, MetaCyc_GHEO_2267_MONOMER, plsY, plsX, MetaCyc_GHEO_1519_MONOMER, MetaCyc_GHEO_1845_MONOMER, AFLV_RS04640, MetaCyc_GHEO_924_MONOMER, tagD, AFLV_RS05175, AFLV_RS08370, AFLV_RS05810, MetaCyc_GHEO_1625_MONOMER, MetaCyc_GHEO_1161_MONOMER, MetaCyc_GHEO_1224_MONOMER, AFLV_RS06110, AFLV_RS02495, AFLV_RS08925, MetaCyc_GHEO_1775_MONOMER, AFLV_RS04445, MetaCyc_GHEO_884_MONOMER, pgsA, MetaCyc_GHEO_1605_MONOMER, cls, MetaCyc_GHEO_2196_MONOMER, MetaCyc_GHEO_490_MONOMER, MetaCyc_GHEO_2663_MONOMER, MetaCyc_GHEO_2141_MONOMER, MetaCyc_GHEO_2507_MONOMER